EMBL GEMs Winogradskyella jejuensis DSM 25330: Sterol Biosynthesis
Organism: Winogradskyella jejuensis DSM 25330
3 reactions and 1 gene.
The model file names no subsystems; reactions are grouped by the subsystem or pathway that their identifiers have in BiGG, VMH, KEGG or MetaCyc, so a group may be only a fragment of its pathway.

reaction | equation | compartment | EC | gene rule | PMID
MEVK4: Mevalonate kinase  utp | UTP + R Mevalonate => H+ + UDP + R 5 Phosphomevalonate | cytosol | 2.7.1.36 | - | -
PMEVK: Phosphomevalonate kinase | ATP + R 5 Phosphomevalonate => ADP + R 5 Diphosphomevalonate | cytosol | 2.7.4.2 | - | -
DPMVD: Diphosphomevalonate decarboxylase | ATP + R 5 Diphosphomevalonate => ADP + CO2 + Isopentenyl diphosphate + Phosphate | cytosol | 4.1.1.33 | WP_073084748.1 | -